Cell cycle organisation > cytokinesis > endoplasmic reticulum (ER) reorganisation
Avicennia marina, MapMan bin assignment (PLAZA 5.0)

Identifier: 13.4.5
Parent bin: Cell cycle organisation > cytokinesis
Child terms with annotated genes: Cell cycle organisation > cytokinesis > endoplasmic reticulum (ER) reorganisation > ER-associated protein (Reticulon) (18); Cell cycle organisation > cytokinesis > endoplasmic reticulum (ER) reorganisation > ER tubulae formation factor (RHD3/RL) (4); Cell cycle organisation > cytokinesis > endoplasmic reticulum (ER) reorganisation > regulatory E3 ubiquitin protein ligase (LUNAPARK) (1); Cell cycle organisation > cytokinesis > endoplasmic reticulum (ER) reorganisation > ER body formation factor (NAIP) (4)

Cell cycle organisation > cytokinesis > endoplasmic reticulum (ER) reorganisation > ER-associated protein (Reticulon) (18):
MSTRG.5343 MSTRG.5602 MSTRG.27743 MSTRG.13553 MSTRG.4517 MSTRG.69 MSTRG.8374 MSTRG.8693 MSTRG.8483 MSTRG.2217 MSTRG.11947 MSTRG.14107 MSTRG.27067 MSTRG.17301 MSTRG.10233 MSTRG.20185 MSTRG.20867 MSTRG.25641

Cell cycle organisation > cytokinesis > endoplasmic reticulum (ER) reorganisation > ER tubulae formation factor (RHD3/RL) (4):
- MSTRG.16326
- MSTRG.22586
- MSTRG.4768
- MSTRG.9497

Cell cycle organisation > cytokinesis > endoplasmic reticulum (ER) reorganisation > regulatory E3 ubiquitin protein ligase (LUNAPARK) (1):
- MSTRG.10658

Cell cycle organisation > cytokinesis > endoplasmic reticulum (ER) reorganisation > ER body formation factor (NAIP) (4):
- MSTRG.13072
- MSTRG.16107
- MSTRG.21826
- MSTRG.7066
